L-threonine biosynthesis in Hydrogenispora ethanolica

Class: Amino-acid biosynthesis. Proteins placed by automatic annotation (unreviewed entries).

Sub-pathway: L-threonine from L-aspartate
Step 1 of 5: aspartate kinase (EC 2.7.2.4). Genes: EDC14_103231 (A0A4R1R880), EDC14_102936 (A0A4V2QCX0)
  L-aspartate + ATP = 4-phospho-L-aspartate + ADP [RHEA:23776]
Step 3 of 5: homoserine dehydrogenase (EC 1.1.1.3). Genes: EDC14_10472 (A0A4R1QT58)
  L-homoserine + NADP(+) = L-aspartate 4-semialdehyde + NADPH + H(+) [RHEA:15761]
Step 5 of 5: threonine synthase (EC 4.2.3.1). Genes: EDC14_100513 (A0A4R1S1X9)
  O-phospho-L-homoserine + H2O = L-threonine + phosphate [RHEA:10840]
